DTDP-L-rhamnose biosynthesis in Streptomyces natalensis ATCC 27448

Class: Carbohydrate biosynthesis. Proteins placed by automatic annotation (unreviewed entries).

Member: dTDP-4-dehydrorhamnose 3,5-epimerase (EC 5.1.3.13). Genes: SNA_21705 (A0A0D7CKC9)
  dTDP-4-dehydro-6-deoxy-alpha-D-glucose = dTDP-4-dehydro-beta-L-rhamnose [RHEA:16969]
Other members. Genes: SNA_21710 (A0A0D7CI69)
